KBase model GCF_000015265.1: Arginine and proline metabolism
Organism: Nocardioides sp. JS614
27 reactions and 44 genes.
The model file names no subsystems; reactions are grouped by the subsystem or pathway that their identifiers have in BiGG, VMH, KEGG or MetaCyc, so a group may be only a fragment of its pathway.

- NH3 + 2,5-Dioxopentanoate → H2O + H+ + 1-Pyrroline-4-hydroxy-2-carboxylate in the cytosol. 1-Pyrroline-4-hydroxy-2-carboxylate aminohydrolase (decyclizing) (EC 3.5.4.22), encoded by NOCA_RS01820.
- H2O + L-Arginine → NH3 + Citrulline in the cytosol. L-Arginine iminohydrolase (EC 3.5.3.6), encoded by NOCA_RS13750 and NOCA_RS02230.
- O2 + D-Proline → H2O2 + H+ + 1-Pyrroline-2-carboxylate in the cytosol. D-Proline:oxygen oxidoreductase (deaminating) (EC 1.4.3.3), encoded by NOCA_RS01805 and NOCA_RS10420.
- 2-Oxoglutarate + N-Acetylornithine ⇌ L-Glutamate + 2-Acetamido-5-oxopentanoate in the cytosol. N2-Acetyl-L-ornithine:2-oxoglutarate aminotransferase (EC 2.6.1.11), encoded by NOCA_RS13980.
- ATP + L-Glutamate ⇌ ADP + L-Glutamyl 5-phosphate in the cytosol. ATP:L-glutamate 5-phosphotransferase (EC 2.7.2.11), encoded by NOCA_RS18945.
- NADPH + H+ + L-Glutamyl 5-phosphate → NADP + Phosphate + L-Glutamate5-semialdehyde in the cytosol. L-glutamate-5-semialdehyde:NADP+ 5-oxidoreductase (phosphorylating) (EC 1.2.1.41), encoded by NOCA_RS10615.
- L-Glutamate5-semialdehyde → H2O + H+ + 1-Pyrroline-5-carboxylate in the cytosol. L-glutamate 5-semialdehyde dehydratase (spontaneous), no gene assigned.
- FAD + L-Proline ⇌ FADH2 + 1-Pyrroline-5-carboxylate in the cytosol. Proline dehydrogenase (EC 1.5.99.8), encoded by NOCA_RS03845 and NOCA_RS01835.
- NADP + L-Proline ⇌ NADPH + 2 H+ + 1-Pyrroline-5-carboxylate in the cytosol. L-Proline:NADP+ 5-oxidoreductase (EC 1.5.1.2), encoded by NOCA_RS03850.
- NAD + L-Proline ⇌ NADH + 2 H+ + 1-Pyrroline-5-carboxylate in the cytosol. L-Proline:NAD+ 5-oxidoreductase (EC 1.5.1.2), encoded by NOCA_RS03850.
- 2-Oxoglutarate + Ornithine ⇌ L-Glutamate + L-Glutamate5-semialdehyde in the cytosol. L-Ornithine:2-oxo-acid aminotransferase (EC 2.6.1.13), encoded by NOCA_RS24360 and NOCA_RS00800.
- Acetyl-CoA + L-Glutamate → CoA + H+ + N-Acetyl-L-glutamate in the cytosol. Acetyl-CoA:L-glutamate N-acetyltransferase (EC 2.3.1.1), encoded by NOCA_RS13970.
- L-Glutamate + N-Acetylornithine ⇌ Ornithine + N-Acetyl-L-glutamate in the cytosol. N2-Acetyl-L-ornithine:L-glutamate N-acetyltransferase (EC 2.3.1.35), encoded by NOCA_RS13970.
- Ornithine → NH3 + L-Proline in the cytosol. L-ornithine ammonia-lyase (cyclizing; L-proline-forming) (EC 4.3.1.12), encoded by NOCA_RS04910 and NOCA_RS08575 and NOCA_RS01755.
- H2O + N-Acetylornithine ⇌ Acetate + Ornithine in the cytosol. N2-Acetyl-L-ornithine amidohydrolase (EC 3.5.1.14, 3.5.1.16), encoded by NOCA_RS24275 and NOCA_RS26005.
- Ornithine + Carbamoylphosphate → Phosphate + H+ + Citrulline in the cytosol. Carbamoyl-phosphate:L-ornithine carbamoyltransferase (EC 2.1.3.3), encoded by NOCA_RS09665 and NOCA_RS13985 and NOCA_RS13755.
- Ornithine + H+ → CO2 + Putrescine in the cytosol. L-ornithine carboxy-lyase (putrescine-forming) (EC 4.1.1.17), no gene assigned.
- ATP + N-Acetyl-L-glutamate ⇌ ADP + n-acetylglutamyl-phosphate in the cytosol. ATP:N-acetyl-L-glutamate 5-phosphotransferase (EC 2.7.2.8), encoded by NOCA_RS13975.
- NADPH + H+ + n-acetylglutamyl-phosphate → NADP + Phosphate + 2-Acetamido-5-oxopentanoate in the cytosol. N-acetyl-L-glutamate-5-semialdehyde:NADP+ 5-oxidoreductase (phosphrylating) (EC 1.2.1.38), encoded by NOCA_RS13965.
- H2O + NAD + L-Glutamate5-semialdehyde → NADH + L-Glutamate + 2 H+ in the cytosol. L-Glutamate 5-semialdehyde:NAD+ oxidoreductase (EC 1.2.1.88, 1.5.1.12), encoded by NOCA_RS01840 and NOCA_RS07585.
- H2O + 4-Guanidinobutanamide → NH3 + 4-Guanidinobutanoate in the cytosol. 4-Guanidinobutanamide amidohydrolase (EC 3.5.1.4), encoded by NOCA_RS02310.
- L-Arginine + H+ → CO2 + Agmatine in the cytosol. L-arginine carboxy-lyase (agmatine-forming) (EC 4.1.1.19), encoded by NOCA_RS18500.
- O2 + cis-4-Hydroxy-D-proline → H2O2 + H+ + 1-Pyrroline-4-hydroxy-2-carboxylate in the cytosol. cis-4-Hydroxy-D-proline:oxygen oxidoreductase (deaminating) (EC 1.4.3.3), encoded by NOCA_RS01805 and NOCA_RS10420.
- FAD + trans-4-Hydroxy-L-proline ⇌ FADH2 + 3-Hydroxy-L-1-pyrroline-5-carboxylate in the cytosol. trans-4-Hydroxy-L-proline:(acceptor) oxidoreductase (EC 1.5.-.-), encoded by NOCA_RS03845 and NOCA_RS01835.
- H2O + NADP + 4-Aminobutanal → NADPH + 2 H+ + GABA in the cytosol. 4-Aminobutyraldehyde:NAD+ oxidoreductase (EC 1.2.1.3), encoded by NOCA_RS06770 and NOCA_RS19350 and NOCA_RS25820 and NOCA_RS25810 and NOCA_RS21725 and NOCA_RS19355 and NOCA_RS12050 and NOCA_RS19875 and NOCA_RS12065 and NOCA_RS06975 and NOCA_RS12395 and NOCA_RS19870.
- H2O + NAD + 4-Aminobutanal → NADH + 2 H+ + GABA in the cytosol. 4-aminobutanal:NAD+ 1-oxidoreductase (EC 1.2.1.-, 1.2.1.19, 1.2.1.3), encoded by (NOCA_RS06770 and NOCA_RS19350 and NOCA_RS25810 and NOCA_RS25820 and NOCA_RS21725 and NOCA_RS19355 and NOCA_RS12050 and NOCA_RS19875 and NOCA_RS12065 and NOCA_RS06975 and NOCA_RS12395 and NOCA_RS19870) or NOCA_RS17790.
- H2O + 3 H+ + Allophanate → 2 CO2 + 2 NH3 in the cytosol. Urea-1-carboxylate amidohydrolase (EC 3.5.1.54), encoded by NOCA_RS16560 and NOCA_RS16565 and NOCA_RS01855.

Genes: NOCA_RS18945, NOCA_RS13970, NOCA_RS01820, NOCA_RS13750, NOCA_RS02230, NOCA_RS04910, NOCA_RS08575, NOCA_RS01755, NOCA_RS03845, NOCA_RS01835, NOCA_RS01805, NOCA_RS10420, NOCA_RS13980, NOCA_RS02310, NOCA_RS18500, NOCA_RS13975, NOCA_RS03850, NOCA_RS24275, NOCA_RS26005, NOCA_RS06770, NOCA_RS19350, NOCA_RS25820, NOCA_RS25810, NOCA_RS21725, NOCA_RS19355, NOCA_RS12050, NOCA_RS19875, NOCA_RS12065, NOCA_RS06975, NOCA_RS12395, NOCA_RS19870, NOCA_RS17790, NOCA_RS10615, NOCA_RS24360, NOCA_RS00800, NOCA_RS13965, NOCA_RS01840, NOCA_RS07585, NOCA_RS16560, NOCA_RS16565, NOCA_RS01855, NOCA_RS09665, NOCA_RS13985, NOCA_RS13755